Serine biosynthesis in Acetomicrobium mobile DSM 13181

Genome GCF_000266925.1 (Synergistota); 2 of 4 orthologous groups present.

- SerA, Phosphoglycerate dehydrogenase (COG0111; EC 1.1.1.95): ANAMO_RS01875 (WP_014806274.1, 322 aa), ANAMO_RS09000 (WP_245529645.1, 326 aa), ANAMO_RS10230 (WP_014807878.1, 544 aa)
  (2R)-3-phosphoglycerate + NAD(+) = 3-phosphooxypyruvate + NADH + H(+)
- GlyA, Glycine/serine hydroxymethyltransferase (COG0112; EC 2.1.2.1): ANAMO_RS05275 (WP_014806918.1, 423 aa), ANAMO_RS06740 (WP_014807202.1, 424 aa)
  (6R)-5,10-methylene-5,6,7,8-tetrahydrofolate + glycine + H2O = (6S)-5,6,7,8-tetrahydrofolate + L-serine
Not found in this genome: SerC (COG1932), SerB (COG0560)
